alpha-Linolenic acid metabolism - Epinephelus fuscoguttatus (brown-marbled grouper)
KEGG pathway efo00592
Organism: Epinephelus fuscoguttatus (brown-marbled grouper) (Eukaryotes > Animals > Fishes > other Teleostei)
The steps and any description are KEGG's general ones. This genome's genes are matched to them by orthology.
Class: Metabolism > Lipid metabolism

Reactions
OPC8-CoA => trans-2-Enoyl-OPC8-CoA. OPC8-CoA + FAD <=> trans-2-Enoyl-OPC8-CoA + FADH2 (R07888, EC 1.3.3.6). Catalysed by acyl-CoA oxidase: acox3 (125884066), acox1 (125884803).
3-Oxo-OPC8-CoA => OPC6-CoA. OPC6-CoA + Acetyl-CoA <=> CoA + 3-Oxo-OPC8-CoA (R07891, EC 2.3.1.16). Catalysed by acetyl-CoA acyltransferase 1: acaa1 (125886370).
OPC6-CoA => trans-2-Enoyl-OPC6-CoA. OPC6-CoA + FAD <=> trans-2-Enoyl-OPC6-CoA + FADH2 (R07892, EC 1.3.3.6). Catalysed by acyl-CoA oxidase: acox3, acox1.
3-Oxo-OPC6-CoA => OPC4-CoA. OPC4-CoA + Acetyl-CoA <=> CoA + 3-Oxo-OPC6-CoA (R07895, EC 2.3.1.16). Catalysed by acetyl-CoA acyltransferase 1: acaa1.
OPC4-CoA => trans-2-Enoyl-OPC4-CoA. OPC4-CoA + FAD <=> trans-2-Enoyl-OPC4-CoA + FADH2 (R07896, EC 1.3.3.6). Catalysed by acyl-CoA oxidase: acox3, acox1.
3-Oxo-OPC4-CoA => (+)-7-Isojasmonic acid CoA. (+)-7-Isojasmonic acid CoA + Acetyl-CoA <=> CoA + 3-Oxo-OPC4-CoA (R07899, EC 2.3.1.16). Catalysed by acetyl-CoA acyltransferase 1: acaa1.
(9Z,12Z,15Z)-Octadecatrienoic acid => Stearidonic acid. (9Z,12Z,15Z)-Octadecatrienoic acid + Reduced acceptor + Oxygen <=> Stearidonic acid + Acceptor + 2 H2O (R07861, EC 1.14.19.-). Catalysed by acyl-CoA 6-desaturase (Delta-6 desaturase): fads2 (125887440).
Phosphatidylcholine => (9Z,12Z,15Z)-Octadecatrienoic acid. Phosphatidylcholine + H2O <=> 1-Acyl-sn-glycero-3-phosphocholine + (9Z,12Z,15Z)-Octadecatrienoic acid (R07859, EC 3.1.1.4). Catalysed by secretory phospholipase A2: pla2g10 (125879456), pla2g12a (125886317), 125886500, proca1 (125888369), 125889965, pla2g1b (125889967), 125890982, pla2g12b (125903431), 125905527, 125905528, pla2g3 (125906063); phospholipase B1, membrane-associated: 125897513, 125897553, plb1 (125900561), si:dkey-177p2.18 (125901056); cytosolic phospholipase A2: 125885353, pla2g4ab (125895445); calcium-independent phospholipase A2: pla2g6 (125885971); HRAS-like suppressor 3: plaat1l (125884798), 125894848, 125900886.
Phosphatidylcholine => (9Z,12Z,15Z)-Octadecatrienoic acid. Phosphatidylcholine + H2O <=> 2-Acyl-sn-glycero-3-phosphocholine + (9Z,12Z,15Z)-Octadecatrienoic acid (R07860, EC 3.1.1.32). Catalysed by HRAS-like suppressor 3: plaat1l, 125894848, 125900886.
